Thiamine diphosphate biosynthesis in Listeria monocytogenes EGD-e

Class: Cofactor biosynthesis. Proteins placed by automatic annotation (unreviewed entries).

Member: aminopyrimidine aminohydrolase (EC 3.5.99.2). Genes: lmo0315 (Q8YA47)
  4-amino-5-aminomethyl-2-methylpyrimidine + H2O = 4-amino-5-hydroxymethyl-2-methylpyrimidine + NH4(+) [RHEA:31799]
  thiamine + H2O = 5-(2-hydroxyethyl)-4-methylthiazole + 4-amino-5-hydroxymethyl-2-methylpyrimidine + H(+) [RHEA:17509]
